Pseudomonas aeruginosa FDAARGOS_767
===================================

Carbohydrate-active enzymes of this genome, by CAZy family (locus or protein name [GenBank protein]).
Taxonomy ID: 287
Lineage: cellular organisms; Bacteria; Pseudomonadati; Pseudomonadota; Gammaproteobacteria; Pseudomonadales; Pseudomonadaceae; Pseudomonas; group; Pseudomonas aeruginosa
Glycoside Hydrolases (GH) in 32 proteins; GlycosylTransferases (GT) in 48 proteins; Polysaccharide Lyases (PL) in 3 proteins; Carbohydrate Esterases (CE) in 4 proteins; Auxiliary Activitys (AA) in 1 proteins; Carbohydrate-Binding Modules (CBM) in 13 proteins

GH3
  FIU18_16770 (NagZ) [QDD36909.1]
  FIU18_09970 (BglX) [QDD35612.1]
GH13
  FIU18_12275 (TreS) [QDD36047.1]
  FIU18_12270 [QDD36046.1]
  FIU18_12330 [QDD36058.1]
  FIU18_12500 (fragment) [QDD36091.1]
GH17+GT2
  FIU18_07045 [QDD35051.1]
GH18+CBM12
  FIU18_13060 [QDD36200.1]
GH19
  FIU18_23725 [QDD38233.1]
GH23
  FIU18_20790 (MltF) [QDD37677.1]
  FIU18_16045 [QDD36768.1]
  FIU18_16850 [QDD36925.1]
GH23+CBM50+CBM50+CBM50
  FIU18_10460 [QDD35700.1]
GH37
  FIU18_13645 (TreA) [QDD36314.1]
GH39
  FIU18_12735 [QDD36136.1]
GH50
  FIU18_06405 [QDD34927.1]
GH73
  FIU18_06615 (FlgJ) [QDD34969.1]
GH77
  FIU18_12335 (MalQ) [QDD36059.1]
GH102
  FIU18_07345 [QDD35111.1]
GH103
  FIU18_03500 (MltB) [QDD34383.1]
  FIU18_22055 (MltB) [QDD37917.1]
  FIU18_07085 [QDD35059.1]
  FIU18_22010 [QDD37908.1]
GH166+CE21
  FIU18_17085 [QDD36971.1]
GH186
  FIU18_00045 [QDD33733.1]
GHnc
  FIU18_15675 [QDD36700.1]
  FIU18_12695 [QDD36128.1]
  FIU18_16550 (MltG) [QDD36867.1]
  FIU18_22050 [QDD37916.1]
GT1
  FIU18_19300 [QDD37385.1]
GT2
  FIU18_00460 [QDD33815.1]
  FIU18_06860 [QDD35018.1]
  FIU18_06230 [QDD34894.1]
  FIU18_04565 [QDD34583.1]
  FIU18_19685 (ArnC) [QDD37461.1]
  FIU18_19620 [QDD37448.1]
  FIU18_00050 (MdoH) [QDD33734.1]
  FIU18_06645 [QDD34975.1]
  FIU18_01395 [QDD33995.1]
  FIU18_08225 (fragment) [QDD39407.1]
  FIU18_12715 [QDD36132.1]
GT4
  FIU18_00440 [QDD33811.1]
  FIU18_12740 [QDD36137.1]
  FIU18_08200 [QDD39404.1]
  FIU18_05295 [QDD34724.1]
  FIU18_17915 [QDD37118.1]
  FIU18_04190 [QDD34516.1]
  FIU18_17535 [QDD37047.1]
  FIU18_12745 [QDD36138.1]
  FIU18_17545 [QDD37049.1]
  FIU18_27630 [QDD38985.1]
  FIU18_27665 [QDD38992.1]
  FIU18_08220 [QDD35275.1]
  FIU18_27670 [QDD38993.1]
  FIU18_17060 [QDD36966.1]
  FIU18_27635 [QDD38986.1]
  FIU18_12730 [QDD36135.1]
  FIU18_00410 [QDD33805.1]
  FIU18_08230 [QDD35276.1]
  FIU18_27675 [QDD38994.1]
GT5
  FIU18_12345 (GlgA) [QDD39434.1]
GT9
  FIU18_00400 (WaaF) [QDD33803.1]
  FIU18_00405 (WaaC) [QDD33804.1]
GT19
  FIU18_20170 [QDD37554.1]
GT28
  FIU18_03665 (MurG) [QDD34414.1]
GT30
  FIU18_00520 [QDD33827.1]
GT35
  FIU18_12230 [QDD36038.1]
GT51
  FIU18_00220 [QDD33767.1]
  FIU18_25045 (MtgA) [QDD38491.1]
  FIU18_02025 (MrcB) [QDD34113.1]
GT83
  FIU18_19700 (ArnT) [QDD37464.1]
GT104
  FIU18_15975 (EarP) [QDD36756.1]
GT119
  FIU18_03660 (FtsW) [QDD34413.1]
  FIU18_22060 (RodA) [QDD39477.1]
GT121
  FIU18_00465 [QDD33816.1]
GT133
  FIU18_17570 [QDD37054.1]
PL5
  FIU18_19650 [QDD37454.1]
PL7
  FIU18_07065 [QDD35055.1]
  FIU18_10280 [QDD35670.1]
CE4
  FIU18_08870 (PuuE) [QDD35400.1]
CE9
  FIU18_20755 (NagA) [QDD37670.1]
CE11
  FIU18_03695 [QDD34420.1]
AA10+CBM73
  FIU18_05345 (CbpD) [QDD34734.1]
CBM48+GH13
  FIU18_12320 (GlgX) [QDD36056.1]
  FIU18_12340 (TreZ) [QDD36060.1]
  FIU18_12280 (GlgB) [QDD36048.1]
CBM50
  FIU18_29105 (LysM) [QDD39267.1]
  FIU18_20070 [QDD37535.1]
  FIU18_26940 [QDD38855.1]
  FIU18_00860 [QDD33891.1]
  FIU18_00735 [QDD33869.1]
CBMnc+CBM22
  FIU18_15620 [QDD36689.1]